RNA processing > organelle machinery > RNA modification > C-to-U RNA editing > PPR-type RNA editing factor activities
Avicennia marina, MapMan bin assignment (PLAZA 5.0)

Identifier: 16.11.3.3.4
Parent bin: RNA processing > organelle machinery > RNA modification > C-to-U RNA editing
Child terms with annotated genes: RNA processing > organelle machinery > RNA modification > C-to-U RNA editing > PPR-type RNA editing factor activities > RNA editing factor (SLO1) (1); RNA processing > organelle machinery > RNA modification > C-to-U RNA editing > PPR-type RNA editing factor activities > RNA editing factor (MEF12) (1); RNA processing > organelle machinery > RNA modification > C-to-U RNA editing > PPR-type RNA editing factor activities > RNA editing factor (MEF13) (1); RNA processing > organelle machinery > RNA modification > C-to-U RNA editing > PPR-type RNA editing factor activities > RNA editing factor (MEF14) (1); RNA processing > organelle machinery > RNA modification > C-to-U RNA editing > PPR-type RNA editing factor activities > RNA editing factor (MEF18) (1); RNA processing > organelle machinery > RNA modification > C-to-U RNA editing > PPR-type RNA editing factor activities > RNA editing factor (MEF22) (1); RNA processing > organelle machinery > RNA modification > C-to-U RNA editing > PPR-type RNA editing factor activities > RNA editing factor (DYW2) (1); RNA processing > organelle machinery > RNA modification > C-to-U RNA editing > PPR-type RNA editing factor activities > RNA editing factor (AHG11) (1); RNA processing > organelle machinery > RNA modification > C-to-U RNA editing > PPR-type RNA editing factor activities > RNA editing factor (SLO2) (1); RNA processing > organelle machinery > RNA modification > C-to-U RNA editing > PPR-type RNA editing factor activities > RNA editing factor (POCO) (3); RNA processing > organelle machinery > RNA modification > C-to-U RNA editing > PPR-type RNA editing factor activities > RNA editing factor (MEF37) (1); RNA processing > organelle machinery > RNA modification > C-to-U RNA editing > PPR-type RNA editing factor activities > RNA editing factor (MEF29) (1); RNA processing > organelle machinery > RNA modification > C-to-U RNA editing > PPR-type RNA editing factor activities > RNA editing factor (REME1) (1); RNA processing > organelle machinery > RNA modification > C-to-U RNA editing > PPR-type RNA editing factor activities > RNA editing factor (MEF35) (1); RNA processing > organelle machinery > RNA modification > C-to-U RNA editing > PPR-type RNA editing factor activities > RNA editing factor (OTP71) (1); RNA processing > organelle machinery > RNA modification > C-to-U RNA editing > PPR-type RNA editing factor activities > RNA editing factor (OTP87) (1); RNA processing > organelle machinery > RNA modification > C-to-U RNA editing > PPR-type RNA editing factor activities > RNA editing factor (MEF1) (1); RNA processing > organelle machinery > RNA modification > C-to-U RNA editing > PPR-type RNA editing factor activities > RNA editing factor (SLG1) (1); RNA processing > organelle machinery > RNA modification > C-to-U RNA editing > PPR-type RNA editing factor activities > RNA editing factor (DYW7) (1); RNA processing > organelle machinery > RNA modification > C-to-U RNA editing > PPR-type RNA editing factor activities > RNA editing factor (MEF26) (1); RNA processing > organelle machinery > RNA modification > C-to-U RNA editing > PPR-type RNA editing factor activities > RNA editing factor (DEK36) (1); RNA processing > organelle machinery > RNA modification > C-to-U RNA editing > PPR-type RNA editing factor activities > RNA editing factor (GRS1/EMP9) (1); RNA processing > organelle machinery > RNA modification > C-to-U RNA editing > PPR-type RNA editing factor activities > RNA editing factor (SEL1/PDM1) (1); RNA processing > organelle machinery > RNA modification > C-to-U RNA editing > PPR-type RNA editing factor activities > RNA editing factor (YS1) (1); RNA processing > organelle machinery > RNA modification > C-to-U RNA editing > PPR-type RNA editing factor activities > RNA editing factor (CLB19) (1); RNA processing > organelle machinery > RNA modification > C-to-U RNA editing > PPR-type RNA editing factor activities > RNA editing factor (AEF1) (1); RNA processing > organelle machinery > RNA modification > C-to-U RNA editing > PPR-type RNA editing factor activities > RNA editing factor (CRR22) (1); RNA processing > organelle machinery > RNA modification > C-to-U RNA editing > PPR-type RNA editing factor activities > RNA editing factor (ELI1) (2); RNA processing > organelle machinery > RNA modification > C-to-U RNA editing > PPR-type RNA editing factor activities > RNA editing factor (MEF7) (1); RNA processing > organelle machinery > RNA modification > C-to-U RNA editing > PPR-type RNA editing factor activities > RNA editing factor (OTP82) (1); RNA processing > organelle machinery > RNA modification > C-to-U RNA editing > PPR-type RNA editing factor activities > RNA editing factor (RARE1) (1); RNA processing > organelle machinery > RNA modification > C-to-U RNA editing > PPR-type RNA editing factor activities > RNA editing factor (ECD1) (1); RNA processing > organelle machinery > RNA modification > C-to-U RNA editing > PPR-type RNA editing factor activities > RNA editing factor (CRR4) (1); RNA processing > organelle machinery > RNA modification > C-to-U RNA editing > PPR-type RNA editing factor activities > RNA editing factor (PPME) (1); RNA processing > organelle machinery > RNA modification > C-to-U RNA editing > PPR-type RNA editing factor activities > RNA editing factor (PDM2) (1); RNA processing > organelle machinery > RNA modification > C-to-U RNA editing > PPR-type RNA editing factor activities > RNA editing factor (CWM1) (1); RNA processing > organelle machinery > RNA modification > C-to-U RNA editing > PPR-type RNA editing factor activities > RNA editing factor (CRR2) (1); RNA processing > organelle machinery > RNA modification > C-to-U RNA editing > PPR-type RNA editing factor activities > RNA editing factor (PGN) (1); RNA processing > organelle machinery > RNA modification > C-to-U RNA editing > PPR-type RNA editing factor activities > RNA editing factor (MEF9) (1); RNA processing > organelle machinery > RNA modification > C-to-U RNA editing > PPR-type RNA editing factor activities > RNA editing factor (MEF10) (1); RNA processing > organelle machinery > RNA modification > C-to-U RNA editing > PPR-type RNA editing factor activities > RNA editing factor (MEF11) (1)

RNA processing > organelle machinery > RNA modification > C-to-U RNA editing > PPR-type RNA editing factor activities > RNA editing factor (SLO1) (1):
MSTRG.17587

RNA processing > organelle machinery > RNA modification > C-to-U RNA editing > PPR-type RNA editing factor activities > RNA editing factor (MEF12) (1):
MSTRG.25618

RNA processing > organelle machinery > RNA modification > C-to-U RNA editing > PPR-type RNA editing factor activities > RNA editing factor (MEF13) (1):
MSTRG.2963

RNA processing > organelle machinery > RNA modification > C-to-U RNA editing > PPR-type RNA editing factor activities > RNA editing factor (MEF14) (1):
- MSTRG.3045

RNA processing > organelle machinery > RNA modification > C-to-U RNA editing > PPR-type RNA editing factor activities > RNA editing factor (MEF18) (1):
MSTRG.17652

RNA processing > organelle machinery > RNA modification > C-to-U RNA editing > PPR-type RNA editing factor activities > RNA editing factor (MEF22) (1):
- MSTRG.6545

RNA processing > organelle machinery > RNA modification > C-to-U RNA editing > PPR-type RNA editing factor activities > RNA editing factor (DYW2) (1):
MSTRG.16748

RNA processing > organelle machinery > RNA modification > C-to-U RNA editing > PPR-type RNA editing factor activities > RNA editing factor (AHG11) (1):
- MSTRG.4928

RNA processing > organelle machinery > RNA modification > C-to-U RNA editing > PPR-type RNA editing factor activities > RNA editing factor (SLO2) (1):
- MSTRG.23465

RNA processing > organelle machinery > RNA modification > C-to-U RNA editing > PPR-type RNA editing factor activities > RNA editing factor (POCO) (3):
MSTRG.6365, MSTRG.26162, MSTRG.19799

RNA processing > organelle machinery > RNA modification > C-to-U RNA editing > PPR-type RNA editing factor activities > RNA editing factor (MEF37) (1):
MSTRG.13681

RNA processing > organelle machinery > RNA modification > C-to-U RNA editing > PPR-type RNA editing factor activities > RNA editing factor (MEF29) (1):
MSTRG.10709

RNA processing > organelle machinery > RNA modification > C-to-U RNA editing > PPR-type RNA editing factor activities > RNA editing factor (REME1) (1):
- MSTRG.4437

RNA processing > organelle machinery > RNA modification > C-to-U RNA editing > PPR-type RNA editing factor activities > RNA editing factor (MEF35) (1):
MSTRG.9787

RNA processing > organelle machinery > RNA modification > C-to-U RNA editing > PPR-type RNA editing factor activities > RNA editing factor (OTP71) (1):
- MSTRG.5627

RNA processing > organelle machinery > RNA modification > C-to-U RNA editing > PPR-type RNA editing factor activities > RNA editing factor (OTP87) (1):
MSTRG.23025

RNA processing > organelle machinery > RNA modification > C-to-U RNA editing > PPR-type RNA editing factor activities > RNA editing factor (MEF1) (1):
MSTRG.19878

RNA processing > organelle machinery > RNA modification > C-to-U RNA editing > PPR-type RNA editing factor activities > RNA editing factor (SLG1) (1):
MSTRG.27992

RNA processing > organelle machinery > RNA modification > C-to-U RNA editing > PPR-type RNA editing factor activities > RNA editing factor (DYW7) (1):
MSTRG.25226

RNA processing > organelle machinery > RNA modification > C-to-U RNA editing > PPR-type RNA editing factor activities > RNA editing factor (MEF26) (1):
MSTRG.17086

RNA processing > organelle machinery > RNA modification > C-to-U RNA editing > PPR-type RNA editing factor activities > RNA editing factor (DEK36) (1):
MSTRG.7573

RNA processing > organelle machinery > RNA modification > C-to-U RNA editing > PPR-type RNA editing factor activities > RNA editing factor (GRS1/EMP9) (1):
MSTRG.9816

RNA processing > organelle machinery > RNA modification > C-to-U RNA editing > PPR-type RNA editing factor activities > RNA editing factor (SEL1/PDM1) (1):
MSTRG.951

RNA processing > organelle machinery > RNA modification > C-to-U RNA editing > PPR-type RNA editing factor activities > RNA editing factor (YS1) (1):
MSTRG.4048

RNA processing > organelle machinery > RNA modification > C-to-U RNA editing > PPR-type RNA editing factor activities > RNA editing factor (CLB19) (1):
- MSTRG.18786

RNA processing > organelle machinery > RNA modification > C-to-U RNA editing > PPR-type RNA editing factor activities > RNA editing factor (AEF1) (1):
MSTRG.8133

RNA processing > organelle machinery > RNA modification > C-to-U RNA editing > PPR-type RNA editing factor activities > RNA editing factor (CRR22) (1):
- MSTRG.20678

RNA processing > organelle machinery > RNA modification > C-to-U RNA editing > PPR-type RNA editing factor activities > RNA editing factor (ELI1) (2):
MSTRG.20638, MSTRG.12744

RNA processing > organelle machinery > RNA modification > C-to-U RNA editing > PPR-type RNA editing factor activities > RNA editing factor (MEF7) (1):
- MSTRG.5718

RNA processing > organelle machinery > RNA modification > C-to-U RNA editing > PPR-type RNA editing factor activities > RNA editing factor (OTP82) (1):
- MSTRG.24784

RNA processing > organelle machinery > RNA modification > C-to-U RNA editing > PPR-type RNA editing factor activities > RNA editing factor (RARE1) (1):
- MSTRG.463

RNA processing > organelle machinery > RNA modification > C-to-U RNA editing > PPR-type RNA editing factor activities > RNA editing factor (ECD1) (1):
MSTRG.27036

RNA processing > organelle machinery > RNA modification > C-to-U RNA editing > PPR-type RNA editing factor activities > RNA editing factor (CRR4) (1):
MSTRG.4897

RNA processing > organelle machinery > RNA modification > C-to-U RNA editing > PPR-type RNA editing factor activities > RNA editing factor (PPME) (1):
MSTRG.16972

RNA processing > organelle machinery > RNA modification > C-to-U RNA editing > PPR-type RNA editing factor activities > RNA editing factor (PDM2) (1):
- MSTRG.20302

RNA processing > organelle machinery > RNA modification > C-to-U RNA editing > PPR-type RNA editing factor activities > RNA editing factor (CWM1) (1):
- MSTRG.25446

RNA processing > organelle machinery > RNA modification > C-to-U RNA editing > PPR-type RNA editing factor activities > RNA editing factor (CRR2) (1):
MSTRG.18621

RNA processing > organelle machinery > RNA modification > C-to-U RNA editing > PPR-type RNA editing factor activities > RNA editing factor (PGN) (1):
- MSTRG.19611

RNA processing > organelle machinery > RNA modification > C-to-U RNA editing > PPR-type RNA editing factor activities > RNA editing factor (MEF9) (1):
MSTRG.4325

RNA processing > organelle machinery > RNA modification > C-to-U RNA editing > PPR-type RNA editing factor activities > RNA editing factor (MEF10) (1):
MSTRG.5855

RNA processing > organelle machinery > RNA modification > C-to-U RNA editing > PPR-type RNA editing factor activities > RNA editing factor (MEF11) (1):
MSTRG.17902
